IMP biosynthesis via salvage pathway in Nocardioides aurantiacus

Class: Purine metabolism. Proteins placed by automatic annotation (unreviewed entries).

Sub-pathway: IMP from hypoxanthine
Step 1 of 1: hypoxanthine phosphoribosyltransferase (EC 2.4.2.8). Genes: EDD33_0259 (A0A3N2CPI9)
  IMP + diphosphate = hypoxanthine + 5-phospho-alpha-D-ribose 1-diphosphate [RHEA:17973]
  GMP + diphosphate = guanine + 5-phospho-alpha-D-ribose 1-diphosphate [RHEA:25424]
